Exchange and demand reactions in unclassified Muribaculaceae (metagenomic species pangenome msp_0857)
Subsystem of Gut microbiome atlas model msp_0857, a genome-scale metabolic model of unclassified Muribaculaceae (metagenomic species pangenome msp_0857). It holds 136 reactions.

Boundary reactions, boundary, both ways: Cl-; Cu2+; Mg; Ca2+; H2O; H2; Fe2+; fe3; L-Alanine; L-Arginine; L-Asparagine; L-Aspartate; L-Cysteine; L-Glutamate; L-Glutamine; L-Histidine; L-Isoleucine; L-Leucine; L-Lysine; L-Methionine; L-Phenylalanine; L-Threonine; L-Tryptophan; L-Tyrosine; L-Valine; Glycine; L-Proline; Mn2+; Co2+; Folate; H+; Zn2+; L-Serine.

Boundary reactions, boundary, enters the system: Sulfate; Phosphate; D-Glucose; Adenosine; AMP; Deoxyadenosine; Deoxycytidine; D-Ribose; Heme; HYXN; Inosine; LACT; L-Arabinose; Maltose; Niacin; Pyridoxal; Riboflavin; Sucrose; Thyminose; Uracil; Uridine; PAN; D-Fructose; D-Mannose; beta D-Galactose; Starch; Melibiose.

Boundary reactions, boundary, closed by default: NH3; Nitrite; O2; Amylotriose; BIOT; Cytidine; Cytosine; D-Alanine; Deoxyguanosine; Deoxyinosine; Deoxyuridine; D-Serine; GLUM; Glycerol; GSH; Guanine; Homocysteine; L-Inositol; Ornithine; PPi; XAN; 5'-Deoxyadenosine; Calomide; Cbl; Citrate; Cys-Gly; Dulcose; Glycolaldehyde; Maltohexaose; Methanol; N-Acetyl-D-glucosamine; Putrescine; Salicin; Sorbitol; Spermidine; Taurine; Thiamin; TRHL; Ursin; Adenine; Nicotinamide; D-Glutamate; N-Acetyl-D-mannosamine; Siroheme; Menaquinone 7; 2-Demethylmenaquinone 8; Menaquinone 8; Ubiquinone-8; ABEE; Neu5Ac; Nicotinamide ribonucleotide; 1,2-Diacyl-sn-glycerol dioctadecanoyl; Cholesterol; Oxalate; D-Mannitol; L-Fucose; Arabinan; Amylose; Melitose; H2O2; Sulfite.

Boundary reactions, boundary, leaves the system: Biomass; D-Lactate; Formate; Propionate; CO2; Acetate; Succinate; (S,S)-2,3-Butanediol; H2S; Acetaldehyde; Choline; Acetoacetate; Fumarate; indol; Isovaleric acid.